Phenylacetate degradation in Aliishimia ponticola

Class: Aromatic compound metabolism. Proteins placed by automatic annotation (unreviewed entries).

Member: phenylacetate--CoA ligase (EC 6.2.1.30). Genes: paaF (E4Z66_06465, A0A4S4NB95)
  2-phenylacetate + ATP + CoA = phenylacetyl-CoA + AMP + diphosphate [RHEA:20956]
